CTP biosynthesis via de novo pathway in Aeromonas lusitana

Class: Pyrimidine metabolism. Proteins placed by automatic annotation (unreviewed entries).

Sub-pathway: UDP from UMP (UMPK route)
Step 1 of 1: UMP kinase (EC 2.7.4.22). Genes: pyrH (CUC44_00290, A0A2M8HF26)
  UMP + ATP = UDP + ADP [RHEA:24400]

Sub-pathway: CTP from UDP
Step 2 of 2: CTP synthase (glutamine hydrolyzing) (EC 6.3.4.2). Genes: pyrG (CUC44_19355, A0A2M8H4L3)
  UTP + L-glutamine + ATP + H2O = CTP + L-glutamate + ADP + phosphate + 2 H(+) [RHEA:26426]
  L-glutamine + H2O = L-glutamate + NH4(+) [RHEA:15889]
  UTP + NH4(+) + ATP = CTP + ADP + phosphate + 2 H(+) [RHEA:16597]
